# Lysine biosynthesis - Moraxella cuniculi
KEGG pathway mcun00300
Organism: Moraxella cuniculi (Prokaryotes > Bacteria > other Gammaproteobacteria > Moraxella)
Derived from the reference map by orthology, which does not show that the pathway is active here.
Class: Metabolism > Amino acid metabolism

Lysine biosynthesis, succinyl-DAP pathway, aspartate => lysine (module M00016, complete in this genome):
Step 1: L-Aspartate => 4-Phospho-L-aspartate. ATP + L-Aspartate <=> ADP + 4-Phospho-L-aspartate (R00480, EC 2.7.2.4). Catalysed by aspartate kinase: lysC (NCTC10297_01123).
Step 2: 4-Phospho-L-aspartate => L-Aspartate 4-semialdehyde. L-Aspartate 4-semialdehyde + Orthophosphate + NADP+ <=> 4-Phospho-L-aspartate + NADPH + H+ (R02291, EC 1.2.1.11). Catalysed by aspartate-semialdehyde dehydrogenase: asd (NCTC10297_01658).
Step 3: L-Aspartate 4-semialdehyde => (2S,4S)-4-Hydroxy-2,3,4,5-tetrahydrodipicolinate. L-Aspartate 4-semialdehyde + Pyruvate <=> (2S,4S)-4-Hydroxy-2,3,4,5-tetrahydrodipicolinate + H2O (R10147, EC 4.3.3.7). Catalysed by 4-hydroxy-tetrahydrodipicolinate synthase: dapA_1 (NCTC10297_00800), dapA_2 (NCTC10297_01221).
Step 4: (2S,4S)-4-Hydroxy-2,3,4,5-tetrahydrodipicolinate => 2,3,4,5-Tetrahydrodipicolinate. 2,3,4,5-Tetrahydrodipicolinate + NAD+ + H2O <=> (2S,4S)-4-Hydroxy-2,3,4,5-tetrahydrodipicolinate + NADH + H+ (R04198, EC 1.17.1.8). Catalysed by 4-hydroxy-tetrahydrodipicolinate reductase: dapB (NCTC10297_00420). Alternatively: 2,3,4,5-Tetrahydrodipicolinate + NADP+ + H2O <=> (2S,4S)-4-Hydroxy-2,3,4,5-tetrahydrodipicolinate + NADPH + H+ (R04199, EC 1.17.1.8). Catalysed by 4-hydroxy-tetrahydrodipicolinate reductase: dapB.
Step 5: 2,3,4,5-Tetrahydrodipicolinate => N-Succinyl-2-L-amino-6-oxoheptanedioate. Succinyl-CoA + 2,3,4,5-Tetrahydrodipicolinate + H2O <=> CoA + N-Succinyl-2-L-amino-6-oxoheptanedioate (R04365, EC 2.3.1.117). Catalysed by 2,3,4,5-tetrahydropyridine-2,6-dicarboxylate N-succinyltransferase: dapD (NCTC10297_00020).
Step 6: N-Succinyl-2-L-amino-6-oxoheptanedioate <=> N-Succinyl-LL-2,6-diaminoheptanedioate. N-Succinyl-LL-2,6-diaminoheptanedioate + 2-Oxoglutarate <=> N-Succinyl-2-L-amino-6-oxoheptanedioate + L-Glutamate (R04475, EC 2.6.1.17). Catalysed by acetylornithine/N-succinyldiaminopimelate aminotransferase: argD (NCTC10297_01466).
Step 7: N-Succinyl-LL-2,6-diaminoheptanedioate => LL-2,6-Diaminoheptanedioate. N-Succinyl-LL-2,6-diaminoheptanedioate + H2O <=> Succinate + LL-2,6-Diaminoheptanedioate (R02734, EC 3.5.1.18). Catalysed by succinyl-diaminopimelate desuccinylase: dapE (NCTC10297_00863).
Step 8: LL-2,6-Diaminoheptanedioate <=> meso-2,6-Diaminoheptanedioate (R02735, EC 5.1.1.7). Catalysed by diaminopimelate epimerase: dapF (NCTC10297_01977).
Step 9: meso-2,6-Diaminoheptanedioate => L-Lysine. meso-2,6-Diaminoheptanedioate <=> L-Lysine + CO2 (R00451, EC 4.1.1.20). Catalysed by diaminopimelate decarboxylase: lysA (NCTC10297_01975).

Further reactions:
* meso-2,6-Diaminoheptanedioate => UDP-N-acetylmuramoyl-L-alanyl-gamma-D-glutamyl-meso-2,6-diaminopimelate. ATP + UDP-N-acetylmuramoyl-L-alanyl-D-glutamate + meso-2,6-Diaminoheptanedioate <=> ADP + Orthophosphate + UDP-N-acetylmuramoyl-L-alanyl-gamma-D-glutamyl-meso-2,6-diaminopimelate (R02788, EC 6.3.2.13). Catalysed by UDP-N-acetylmuramoyl-L-alanyl-D-glutamate--2,6-diaminopimelate ligase: murE (NCTC10297_00637).
* UDP-N-acetylmuramoyl-L-alanyl-gamma-D-glutamyl-meso-2,6-diaminopimelate => UDP-N-acetylmuramoyl-L-alanyl-D-glutamyl-6-carboxy-L-lysyl-D-alanyl-D-alanine. ATP + UDP-N-acetylmuramoyl-L-alanyl-gamma-D-glutamyl-meso-2,6-diaminopimelate + D-Alanyl-D-alanine <=> ADP + Orthophosphate + UDP-N-acetylmuramoyl-L-alanyl-D-glutamyl-6-carboxy-L-lysyl-D-alanyl-D-alanine (R04617, EC 6.3.2.10). Catalysed by UDP-N-acetylmuramoyl-tripeptide--D-alanyl-D-alanine ligase: murF (NCTC10297_00638).
* L-Homoserine <=> L-Aspartate 4-semialdehyde. L-Homoserine + NAD+ <=> L-Aspartate 4-semialdehyde + NADH + H+ (R01773, EC 1.1.1.3). Catalysed by homoserine dehydrogenase: hom (NCTC10297_01882).
* L-Homoserine <=> L-Aspartate 4-semialdehyde. L-Homoserine + NADP+ <=> L-Aspartate 4-semialdehyde + NADPH + H+ (R01775, EC 1.1.1.3). Catalysed by homoserine dehydrogenase: hom.

Modules complete in this genome:
* Lysine biosynthesis, succinyl-DAP pathway, aspartate => lysine (M00016)
